Pyruvate fermentation to lactate in Salinomyces thailandicus

Class: Fermentation. Proteins placed by automatic annotation (unreviewed entries).

Sub-pathway: (S)-lactate from pyruvate
Step 1 of 1: L-lactate dehydrogenase (EC 1.1.1.27). Genes: B0A50_04068 (A0A4U0U0M4)
  (S)-lactate + NAD(+) = pyruvate + NADH + H(+) [RHEA:23444]
